Carbohydrate-active enzymes of one genome, by CAZy family (JGI protein ids).
Glycoside Hydrolases (GH) in 226 proteins; GlycosylTransferases (GT) in 238 proteins; Polysaccharide Lyases (PL) in 8 proteins; Carbohydrate Esterases (CE) in 25 proteins; Auxiliary Activitys (AA) in 31 proteins; Carbohydrate-Binding Modules (CBM) in 29 proteins

GH1
  671003
  69497
GH2
  1079735
  1071014
  1016775
  1071005
GH3
  1049871
  1017374
  565952
  760775
  1011325
  1045772
  1145201
  1011291
  259113
GH5
  1071636
  1067530
  1079861
  1061317
  1130198
  1054285
  468605
  1016074
  1009536
  1156534
  1078973
  540039
  1004991
  1007855
  1008715
  272118
  1101292
  1188522
  1009446
  1164724
  645547
  1019249
  1122869
  1176181
  1105088
  1044936
  1126853
  1005236
  847272
  1008536
  1098806
  1123342
  580574
  1016627
  54207
  1019780
  642111
  1008958
GH9
  1067506
  1122847
GH13
  1068504
  1187676
  1078392
  66377
  1077758
  1068253
  1031333
  1097245
  1129472
  892689
  1082550
  1080514
  1077342
  492944
GH13+GH133
  182077
  482108
GH15
  1142672
  550538
  1097434
  1076806
GH16
  1069236
  1086490
  1118178
  1082978
  283386
  810692
  1088913
  1190857
  50156
  103417
  1096336
  1013995
  200889
  1127984
  810354
  772511
  1008872
  1080076
  716738
  1008505
  1177102
  1097209
  1083027
  1124218
  1080899
  677475
  1051887
GH17
  375232
  1002193
  720136
  1070806
GH18
  1079530
  1071200
  1134907
  1072215
  1134908
  1077537
  1084144
  1078010
  1021873
  426211
  1069921
  1076444
  277832
GH20
  1050488
  1040239
GH23
  1072060
  1085286
  1184650
  1080853
GH26
  1003289
  1092042
  1123503
  1077279
  1004105
  1069158
  1078325
  1072677
  1022977
  1000743
  1062184
  711101
  1073032
  1078693
  1128147
  812901
  864128
GH27
  1081249
  405335
  285820
  1077191
GH27+CBM13
  538583
GH31
  1013170
  406075
GH32
  734115
  133919
GH36
  293554
  1188793
GH37
  1105869
  1064554
  1025353
  1079372
GH38
  1150061
  1064581
GH43
  1185664
  1076888
  69585
  1081954
  1123589
  1077483
  1021996
GH43+CBM91
  1132182
  419589
  565926
GH47
  1038484
  1123382
  1079728
  1080162
  491740
  1002579
  1081833
  1078650
GH51
  1081961
GH55
  1133604
GH63
  1101765
  532509
GH78
  1127829
  565913
GH79
  1083490
  669546
  71266
  1134888
GH114
  1128377
  1128378
  411187
  1014398
  1077302
GH128
  1069993
  1121967
  559147
  1189745
  1094530
  1132857
  771797
  772645
GH135
  1189014
  877786
GH140
  951136
GH152
  1123927
  662206
  1105655
GHnc
  1008003
  596125
  788445
  1122260
  757186
  1101516
  1155901
  1179657
  1020251
  1073063
  591294
  1111305
GT1
  1118219
  1132169
  1181493
  1183800
  1128860
  1045306
  1066672
  453407
  440700
GT2
  1106749
  38902
  1035079
  1004963
  425021
  1018046
  1081792
  1078284
  1033034
  996349
  1020551
  827966
  1083574
  1006108
  1010602
  1012987
  1041342
  1096649
  1063373
  1066973
  1013230
  1035765
  1083377
  1185399
  1080379
  1067948
  1006088
  1072320
  1007579
  1183159
GT2+GT4
  1129236
  350481
  1185414
  405208
  349966
  1186311
GT3
  1127113
  1121140
GT4
  546417
  645144
  1123246
  1066711
  1064247
  1070674
  78052
  858486
GT8
  1177231
  568391
  1021963
  1045685
  1078833
  1081130
  292184
  1119122
  1128562
  1081125
  1131560
  11121
  1128272
  277583
  852498
  1078228
  1073604
  1133970
GT15
  1073598
  1079953
  1137428
  1082791
  1075087
  1164217
  1016369
  1063999
GT17
  1155767
  1096798
GT20
  633237
  453804
  1068519
  1079253
  882974
  1057763
GT21
  1067898
  1053921
GT22
  1105674
  1178189
  1017750
  1081827
  1125208
  1181646
  322446
  1190056
GT24
  710514
  1131288
GT25
  1077186
  1078244
GT31
  1125035
  1073728
  173247
  1109194
  810342
  1082538
  1177344
  1119588
  1128657
  724626
  1124560
  1125816
GT32
  1043021
  1179966
  1109192
  1020504
  1073001
  639384
  1124271
  1012508
  1071304
  475388
GT33
  1072290
  1056210
GT34
  375074
  283564
  810346
  576532
  1132961
GT35
  1035905
  1024988
GT39
  1009565
  1008563
  1083996
  735191
  1009059
  1048859
GT43
  1051177
  1123577
  1076901
  1006782
GT47
  707762
  928908
  1082997
  1131381
  1131360
  707073
  1131380
  1121800
  706615
  1030047
  1128098
  1080550
  560617
GT48
  1082738
  1022950
GT49
  1103471
  1081285
GT50
  1007876
  1160610
GT57
  1146377
  812620
  1176003
  1082658
GT58
  1002250
  837524
  1103298
GT59
  1048994
  1063161
GT61
  1115092
GT62
  817024
  138203
  20092
  745753
  999943
  746225
GT64
  1113911
  1078263
  1113909
  1119533
  1180326
  407163
  1133409
  1118543
GT66
  1080359
  1169068
GT69
  1119268
  841395
  1097557
  1180531
  1083593
  1045808
GT71
  1112392
  1001357
  298278
  1122966
GT76
  1178511
  1181946
GT90
  1118404
  1070319
  1175951
  1058921
  269145
  1001899
  1005512
  1048746
  1014830
  1022009
  1188311
  1005974
  1101256
  1001270
  1005650
  872216
GT139
  354886
  408612
  1074054
  1124752
GTnc
  1070036
  1020645
  397264
  1121614
  1124352
  1002190
  557824
  1131383
  405057
  1189314
  707365
PL14
  1122791
  1083296
  1002014
  1067452
PL35
  1010767
  1101972
PL38
  1011598
  1073948
CE4
  313131
  1085832
  1053023
  1029584
  1047913
  1073108
  1009173
  251299
  979512
  1052489
  1096333
CE5
  1130915
  533607
  2860
CE9
  1090242
CE12
  141199
  1075892
CE16
  1177327
  1132008
  881386
CEnc
  377434
  1120094
  1180730
  1077709
  1120095
AA1
  1102170
  1184313
  1050065
AA2
  1063790
  785723
  1083706
  1153659
AA3
  180374
  1088547
  1155438
  661965
  1186646
AA4
  1134837
  1134840
AA5
  1087156
  708783
  1076269
  1176238
  1023170
  1039265
  1007118
  219123
  1131323
  1075414
AA6
  1079584
AA7
  1177615
  1067112
AA11
  482076
  182613
AA14
  1181653
  576459
CBM1+CBM1
  208768
CBM1+CBM1+CBM1
  45053
CBM1+GH5
  30516
  1132213
CBM18+GH16
  1123618
  1185123
CBM21
  842885
  268744
CBM48
  1130450
  217230
  1188103
  1068297
  1066839
  1128836
CBM48+GH13
  1071457
  1083590
CBM50
  1114227
  1133768
  1120167
  1077783
  451858
CBM63
  1086373
  1120691
  1072744
  1124307

The entry described above is Erythrobasidium hasegawianum ATCC 9536 v1 (Eryha1).